Organism: Pseudomonas moorei. Proteins placed by automatic annotation (unreviewed entries).

Sub-pathway: betaine aldehyde from choline (cytochrome c reductase route)
Step 1 of 1: choline dehydrogenase (EC 1.1.99.1). Genes: SAMN04490195_3299 (A0A1H1GGR7)
  choline + A = betaine aldehyde + AH2 [RHEA:17433]

Sub-pathway: betaine from betaine aldehyde
Step 1 of 1: betaine-aldehyde dehydrogenase (EC 1.2.1.8); choline dehydrogenase (EC 1.1.99.1). Genes: betA (SAMN04490195_5081, A0A1H1I947)
  betaine aldehyde + NAD(+) + H2O = glycine betaine + NADH + 2 H(+) [RHEA:15305]
  choline + A = betaine aldehyde + AH2 [RHEA:17433]
Step 1 of 1: betaine-aldehyde dehydrogenase (EC 1.2.1.8). Genes: betB (SAMN04490195_5080, A0A1H1IA55)
  betaine aldehyde + NAD(+) + H2O = glycine betaine + NADH + 2 H(+) [RHEA:15305]
  betaine aldehyde + NADP(+) + H2O = glycine betaine + NADPH + 2 H(+) [RHEA:30067]

Not placed at a step:
Other members. Genes: betI (SAMN04490195_5079, A0A1H1I9E9)

Pathway: betaine biosynthesis via choline pathway (amine and polyamine biosynthesis) in Pseudomonas moorei.
